Organism: Zygosaccharomyces mellis. Proteins placed by automatic annotation (unreviewed entries).

Sub-pathway: L-alanine and anthranilate from L-kynurenine
Step 1 of 1: kynureninase (EC 3.7.1.3). Genes: BNA5 (ZYGM_002830, A0A4C2E9A4)
  L-kynurenine + H2O = anthranilate + L-alanine + H(+) [RHEA:16813]
  3-hydroxy-L-kynurenine + H2O = 3-hydroxyanthranilate + L-alanine + H(+) [RHEA:25143]

Pathway: L-kynurenine degradation (amino-acid degradation) in Zygosaccharomyces mellis.
